Nucleotide metabolism > deoxynucleotides > biosynthesis > thymidylate synthase
Elaeis guineensis, MapMan bin assignment (PLAZA 5.0)

Identifier: 6.3.1.2
Parent bin: Nucleotide metabolism > deoxynucleotides > biosynthesis

Genes assigned to this bin (2):
- p5.00_sc00127_p0043
- p5.00_sc00031_p0058
